Glycerolipid metabolism - Agrilutibacter solisilvae
KEGG pathway lsf00561
Organism: Agrilutibacter solisilvae (Prokaryotes > Bacteria > other Gammaproteobacteria > Agrilutibacter)
Projected from a reference pathway through KEGG orthologs, so not all of it need apply to this organism.
Only part of this genome's gene assignments is listed here.
Class: Metabolism > Lipid metabolism

## Reactions
- sn-Glycerol 3-phosphate => 1-Acyl-sn-glycerol 3-phosphate. sn-Glycerol 3-phosphate + Acyl-CoA <=> 1-Acyl-sn-glycerol 3-phosphate + CoA (R00851, EC 2.3.1.15). Catalysed by glycerol-3-phosphate O-acyltransferase: plsB (I8J32_005005).
- 1,2-Diacyl-sn-glycerol => Phosphatidate. ATP + 1,2-Diacyl-sn-glycerol <=> ADP + Phosphatidate (R02240, EC 2.7.1.107). Catalysed by diacylglycerol kinase (ATP): I8J32_000430.
